Glutamine biosynthesis I

Organism: Aegilops umbellulata
Source: Plant Reactome R-AUM-1119293; GO: L-glutamine biosynthetic process (GO:1901704)

Inferred computationally, by protein orthology, from the curated rice pathway; names of forms and residue numbers follow that pathway's proteins.

Parent pathway: Amino acid biosynthesis

Steps:

(1) Formation of L-Gln from L-Glu in cytosol
Equation: NH3 + ATP + L-Glu => ADP + L-Gln + Pi
Takes place in: cytosol
Catalyst: AeUmb.TA1851.r1.6UG0012080, glutamine synthetase activity (EC 6.3.1.2)
Where:
  L-Glu = L-glutamate(1-)
  L-Gln = L-glutamine zwitterion
Leads on, in another pathway, to: L-glutamine+2-oxaloglutarate+ 2 reduced ferredoxins->2 L-glutamate+2 oxidized ferredoxins (in Glutamate biosynthesis V); glutamate synthesis (NADH dependent) plastidic (in Glutamate biosynthesis IV)

Participating genes (1): AeUmb.TA1851.r1.6UG0012080